Pathway: Terpenoid backbone biosynthesis - Aerococcus loyolae
KEGG pathway aloy00900
Organism: Aerococcus loyolae (Prokaryotes > Bacteria > Bacilli > Aerococcus)
The steps and any description are KEGG's general ones. This genome's genes are matched to them by orthology.
Class: Metabolism > Metabolism of terpenoids and polyketides

C10-C20 isoprenoid biosynthesis, bacteria (module M00364, complete in this genome)
1. Dimethylallyl diphosphate + Isopentenyl diphosphate => Geranyl diphosphate. Dimethylallyl diphosphate + Isopentenyl diphosphate <=> Diphosphate + Geranyl diphosphate (R01658, EC 2.5.1.1). Catalysed by geranylgeranyl diphosphate synthase, type II: CJ190_005685.
2. Geranyl diphosphate + Isopentenyl diphosphate => trans,trans-Farnesyl diphosphate. Geranyl diphosphate + Isopentenyl diphosphate <=> Diphosphate + trans,trans-Farnesyl diphosphate (R02003, EC 2.5.1.10). Catalysed by geranylgeranyl diphosphate synthase, type II: CJ190_005685.
3. trans,trans-Farnesyl diphosphate + Isopentenyl diphosphate => Geranylgeranyl diphosphate. trans,trans-Farnesyl diphosphate + Isopentenyl diphosphate <=> Diphosphate + Geranylgeranyl diphosphate (R02061, EC 2.5.1.29). Catalysed by geranylgeranyl diphosphate synthase, type II: CJ190_005685.

C5 isoprenoid biosynthesis, mevalonate pathway (module M00095, partly present)
1. Acetyl-CoA <=> Acetoacetyl-CoA. 2 Acetyl-CoA <=> CoA + Acetoacetyl-CoA (R00238, EC 2.3.1.9). Catalysed by acetyl-CoA C-acetyltransferase: CJ190_004220.
2. Acetoacetyl-CoA + Acetyl-CoA => (S)-3-Hydroxy-3-methylglutaryl-CoA. (S)-3-Hydroxy-3-methylglutaryl-CoA + CoA <=> Acetyl-CoA + H2O + Acetoacetyl-CoA (R01978, EC 2.3.3.10). Catalysed by hydroxymethylglutaryl-CoA synthase: CJ190_002020.
3. (S)-3-Hydroxy-3-methylglutaryl-CoA => (R)-Mevalonate. Reaction R02082. No gene is listed for this step.
4. (R)-Mevalonate => (R)-5-Phosphomevalonate. ATP + (R)-Mevalonate <=> ADP + (R)-5-Phosphomevalonate (R02245, EC 2.7.1.36). Catalysed by mevalonate kinase: mvk (CJ190_005950).
5. (R)-5-Phosphomevalonate => (R)-5-Diphosphomevalonate. ATP + (R)-5-Phosphomevalonate <=> ADP + (R)-5-Diphosphomevalonate (R03245, EC 2.7.4.2). Catalysed by phosphomevalonate kinase: CJ190_005960.
6. (R)-5-Diphosphomevalonate => Isopentenyl diphosphate. ATP + (R)-5-Diphosphomevalonate <=> ADP + Orthophosphate + Isopentenyl diphosphate + CO2 (R01121, EC 4.1.1.33). Catalysed by diphosphomevalonate decarboxylase: mvaD (CJ190_005955).
7. Isopentenyl diphosphate <=> Dimethylallyl diphosphate (R01123, EC 5.3.3.2). Catalysed by isopentenyl-diphosphate Delta-isomerase: fni (CJ190_005965).

Further reactions
  (S)-3-Hydroxy-3-methylglutaryl-CoA <=> (R)-Mevalonate. (R)-Mevalonate + CoA + 2 NAD+ <=> (S)-3-Hydroxy-3-methylglutaryl-CoA + 2 NADH + 2 H+ (R02081, EC 1.1.1.88). Catalysed by hydroxymethylglutaryl-CoA reductase: CJ190_002025.
  4-(Cytidine 5'-diphospho)-2-C-methyl-D-erythritol => 2-Phospho-4-(cytidine 5'-diphospho)-2-C-methyl-D-erythritol. 4-(Cytidine 5'-diphospho)-2-C-methyl-D-erythritol + ATP <=> 2-Phospho-4-(cytidine 5'-diphospho)-2-C-methyl-D-erythritol + ADP (R05634, EC 2.7.1.148). Catalysed by 4-diphosphocytidyl-2-C-methyl-D-erythritol kinase: ispE (CJ190_001730).
  trans,trans-Farnesyl diphosphate => di-trans,poly-cis-Undecaprenyl diphosphate. trans,trans-Farnesyl diphosphate + 8 Isopentenyl diphosphate <=> di-trans,poly-cis-Undecaprenyl diphosphate + 8 Diphosphate (R06447, EC 2.5.1.31). Catalysed by undecaprenyl diphosphate synthase: CJ190_004260.

Modules complete in this genome
  C10-C20 isoprenoid biosynthesis, bacteria (M00364)
